Pathway: Aminobenzoate degradation - Granulibacter bethesdensis NIH3.1
KEGG pathway gbc00627
Organism: Granulibacter bethesdensis NIH3.1 (Prokaryotes > Bacteria > Alphaproteobacteria > Granulibacter)
The steps and any description are KEGG's general ones. This genome's genes are matched to them by orthology.
Class: Metabolism > Xenobiotics biodegradation and metabolism

Reactions
  Benzoyl phosphate => Benzoate. Benzoyl phosphate + H2O <=> Benzoate + Orthophosphate (R01421, EC 3.6.1.7). Catalysed by acylphosphatase: GbCGDNIH3_0585.
  Benzamide => Benzoate. Benzamide + H2O <=> Benzoate + Ammonia (R05590, EC 3.5.1.4). Catalysed by amidase: GbCGDNIH3_1839.
